Prephenate biosynthesis in Nitrosospira briensis

Class: Metabolic intermediate biosynthesis. Proteins placed by automatic annotation (unreviewed entries).

Sub-pathway: prephenate from chorismate
Step 1 of 1: chorismate mutase (EC 5.4.99.5); prephenate dehydratase (EC 4.2.1.51). Genes: SAMN05216386_2475 (A0A1I5DZ91)
  chorismate = prephenate [RHEA:13897]
  prephenate + H(+) = 3-phenylpyruvate + CO2 + H2O [RHEA:21648]
